A KEGG organism pathway
Organism: Mycoplasma mobile (Prokaryotes > Bacteria > Mycoplasmatota > Mesomycoplasma)
Derived from the reference map by orthology, which does not show that the pathway is active here.

Genes
uvrA (MMOB1810): excinuclease ABC subunit A [K03701]
uvrB (MMOB5720): excinuclease ABC helicase subunit B [K03702]
uvrC (MMOB5450): excinuclease ABC nuclease subunit C [K03703]
pcrA1 (MMOB4890): ATP-dependent DNA helicase [K03657; EC 5.6.2.4]
pcrA2 (MMOB4910): ATP-dependent DNA helicase [K03657; EC 5.6.2.4]
lig (MMOB1950): NAD(+)-dependent DNA ligase [K01972; EC 6.5.1.2]

This pathway is Nucleotide excision repair - Mycoplasma mobile.
KEGG pathway mmo03420
Class: Genetic Information Processing > Replication and repair
